Pentose phosphate pathway in Corynebacterium glucuronolyticum ATCC 51866
Subsystem of AGORA2 Corynebacterium glucuronolyticum ATCC 51866, a genome-scale metabolic model of Corynebacterium glucuronolyticum ATCC 51866, version 2.01. It holds 19 reactions and 28 genes.

1. Deoxyribokinase, EC 2.7.1.15
   ATP + 2-deoxy-D-ribose -> 2-deoxy-D-ribose 5-phosphate(2-) + ADP + H+  (cytosol)
   Genes: HMPREF0293_RS00920 or HMPREF0293_RS08695 or WP_005395345.1 or WP_005393021.1

2. 2-Deoxy-D-ribose-5-phosphate acetaldehyde-lyase, EC 4.1.2.4
   2-deoxy-D-ribose 5-phosphate(2-) <-> Acetaldehyde + Glyceraldehyde 3-phosphate  (cytosol)
   Genes: HMPREF0293_RS00650

3. Transaldolase, EC 2.2.1.2
   Glyceraldehyde 3-phosphate + Sedoheptulose 7-phosphate <-> D-Erythrose 4-phosphate + D-Fructose 6-phosphate  (cytosol)
   Genes: 548478.3.840_41.peg

4. Sedoheptulose 1,7-bisphosphate D-glyceraldehyde-3-phosphate-lyase, EC 4.1.2.13
   Sedoheptulose 1,7-bisphosphate <-> Dihydroxyacetone phosphate + D-Erythrose 4-phosphate  (cytosol)
   Genes: HMPREF0293_RS02420

5. Transketolase, EC 2.2.1.1
   D-Erythrose 4-phosphate + D-xylulose 5-phosphate(2-) <-> D-Fructose 6-phosphate + Glyceraldehyde 3-phosphate  (cytosol)
   Genes: 548478.3.839_42.peg

6. D-xylulose-5-phosphate:thiamin diphosphate glycolaldehydetransferase
   H+ + Thiamine diphosphate + D-xylulose 5-phosphate(2-) <-> alpha,beta-Dihydroxyethyl-ThDP + Glyceraldehyde 3-phosphate  (cytosol)
   Genes: WP_005389840.1

7. Transketolase, EC 2.2.1.1
   alpha-D-Ribose 5-phosphate + D-xylulose 5-phosphate(2-) <-> Glyceraldehyde 3-phosphate + Sedoheptulose 7-phosphate  (cytosol)
   Genes: 548478.3.839_42.peg

8. beta-D-Glucose-6-phosphateNADP+ 1-oxoreductase, EC 1.1.1.49
   beta-D-glucose 6-phosphate + NADP+ <-> 6-phospho-D-glucono-1,5-lactone + H+ + NADPH  (cytosol)
   Genes: 548478.3.841_46.peg

9. 6-Phosphogluconolactonase, EC 3.1.1.31
   6-phospho-D-glucono-1,5-lactone + H2O -> 6-Phospho-D-gluconate + H+  (cytosol)
   Genes: 548478.3.843_31.peg

10. Phosphogluconate Dehydrogenase, EC 1.1.1.351, 1.1.1.44
   6-Phospho-D-gluconate + NADP+ -> CO2 + NADPH + D-ribulose 5-phosphate(2-)  (cytosol)
   Genes: 548478.3.729_18.peg

11. Ribulose 5-Phosphate 3-Epimerase, EC 5.1.3.1
   D-ribulose 5-phosphate(2-) <-> D-xylulose 5-phosphate(2-)  (cytosol)
   Genes: (WP_034989055.1 or HMPREF0293_RS04275) or (HMPREF0293_RS06775 or WP_005394770.1)

12. Ribose-5-Phosphate Isomerase, EC 5.3.1.6
   alpha-D-Ribose 5-phosphate <-> D-ribulose 5-phosphate(2-)  (cytosol)
   Genes: 548478.3.1710_40.peg

13. glucose 6-phosphate dehydrogenase
   D-Glucose 6-phosphate + NADP+ -> 6-phospho-D-glucono-1,5-lactone + H+ + NADPH  (cytosol)
   Genes: 548478.3.841_46.peg

14. gluconokinase, EC 2.7.1.12
   ATP + D-gluconate -> 6-Phospho-D-gluconate + ADP + H+  (cytosol)
   Genes: HMPREF0293_RS05420 or HMPREF0293_RS05420

15. ATP:Sedoheptulose 1-Phosphotransferase, EC 2.7.1.3
   Sedoheptulose + ATP <-> Sedoheptulose 1-phosphate + ADP + H+  (cytosol)
   Genes: HMPREF0293_RS10710

16. Ribokinase, EC 2.7.1.15
   ATP + D-ribose -> ADP + H+ + alpha-D-Ribose 5-phosphate  (cytosol)
   Genes: HMPREF0293_RS00920 or WP_005393021.1 or WP_005395345.1 or HMPREF0293_RS08695

17. Phosphoribosylpyrophosphate Synthetase, EC 2.7.6.1
   ATP + alpha-D-Ribose 5-phosphate <-> AMP + H+ + 5-Phospho-alpha-D-ribose 1-diphosphate  (cytosol)
   Genes: WP_005391835.1 or HMPREF0293_RS10605

18. D-Ribulokinase, EC 2.7.1.47
   ATP + D-ribulose -> ADP + H+ + D-ribulose 5-phosphate(2-)  (cytosol)
   Genes: HMPREF0293_RS00145 or WP_005390991.1 or HMPREF0293_RS00160 or WP_005391001.1

19. Xylulokinase, EC 2.7.1.17
   ATP + D-xylulose -> ADP + H+ + D-xylulose 5-phosphate(2-)  (cytosol)
   Genes: HMPREF0293_RS11780 or HMPREF0293_RS12800 or HMPREF0293_RS00790

Genes: HMPREF0293_RS00920, HMPREF0293_RS08695, WP_005395345.1, WP_005393021.1, HMPREF0293_RS00650, HMPREF0293_RS02420, 548478.3.841_46.peg, 548478.3.729_18.peg, HMPREF0293_RS05420, HMPREF0293_RS10710, 548478.3.843_31.peg, WP_005391835.1, HMPREF0293_RS10605, HMPREF0293_RS00145, WP_005390991.1, HMPREF0293_RS00160, WP_005391001.1, WP_034989055.1, HMPREF0293_RS04275, HMPREF0293_RS06775, WP_005394770.1, 548478.3.1710_40.peg, 548478.3.840_41.peg, WP_005389840.1, 548478.3.839_42.peg, HMPREF0293_RS11780, HMPREF0293_RS12800, HMPREF0293_RS00790